Riboflavin biosynthesis in Pseudoalteromonas rubra

Class: Cofactor biosynthesis. Proteins placed by automatic annotation (unreviewed entries).

Sub-pathway: 2-hydroxy-3-oxobutyl phosphate from D-ribulose 5-phosphate
Step 1 of 1: 3,4-dihydroxy-2-butanone-4-phosphate synthase (EC 4.1.99.12). Genes: ribB (TW77_20690, A0A0F4QFJ5)
  D-ribulose 5-phosphate = (2S)-2-hydroxy-3-oxobutyl phosphate + formate + H(+) [RHEA:18457]

Sub-pathway: 5-amino-6-(D-ribitylamino)uracil from GTP
Step 1 of 4: GTP cyclohydrolase II (EC 3.5.4.25). Genes: ribA (TW77_13525, A0A0F4QL98)
  GTP + 4 H2O = 2,5-diamino-6-hydroxy-4-(5-phosphoribosylamino)-pyrimidine + formate + 2 phosphate + 3 H(+) [RHEA:23704]
Step 2 of 4: diaminohydroxyphosphoribosylaminopyrimidine deaminase (EC 3.5.4.26); 5-amino-6-(5-phosphoribosylamino)uracil reductase (EC 1.1.1.193). Genes: ribD (TW77_20700, A0A0F4QH82)
  2,5-diamino-6-hydroxy-4-(5-phosphoribosylamino)-pyrimidine + H2O + H(+) = 5-amino-6-(5-phospho-D-ribosylamino)uracil + NH4(+) [RHEA:21868]
  5-amino-6-(5-phospho-D-ribitylamino)uracil + NADP(+) = 5-amino-6-(5-phospho-D-ribosylamino)uracil + NADPH + H(+) [RHEA:17845]

Sub-pathway: riboflavin from 2-hydroxy-3-oxobutyl phosphate and 5-amino-6-(D-ribitylamino)uracil
Step 1 of 2: 6,7-dimethyl-8-ribityllumazine synthase (EC 2.5.1.78). Genes: ribH (TW77_20685, A0A0F4QFE4)
  (2S)-2-hydroxy-3-oxobutyl phosphate + 5-amino-6-(D-ribitylamino)uracil = 6,7-dimethyl-8-(1-D-ribityl)lumazine + phosphate + 2 H2O + H(+) [RHEA:26152]
